# Taurine and hypotaurine metabolism - 'Prunus avium' virescence phytoplasma
KEGG pathway pavv00430
Organism: 'Prunus avium' virescence phytoplasma (Prokaryotes > Bacteria > Mycoplasmatota > Phytoplasma)
Projected from a reference pathway through KEGG orthologs, so not all of it need apply to this organism.
Only part of this genome's gene assignments is listed here.
Class: Metabolism > Metabolism of other amino acids

Reactions
* Acetyl-CoA <=> Acetyl phosphate. Acetyl-CoA + Orthophosphate <=> CoA + Acetyl phosphate (R00230, EC 2.3.1.8). Catalysed by putative phosphotransacetylase: pduL (JNO41_00600).
